One subsystem of AGORA2 Staphylococcus nepalensis ERR2221195, a genome-scale metabolic model of Staphylococcus nepalensis ERR2221195, version 2.01: 22 reactions and 17 genes.

- chorismate + L-glutamine → 4-amino-4-deoxychorismate + L-glutamate in the cytosol. 4-amino-4-deoxychorismate synthase (EC 2.6.1.85), encoded by ERR2221195.contigs.RAST.CDS.2566 or ERR2221195.contigs.RAST.CDS.2178 or ERR2221195.contigs.RAST.CDS.2567.
- 4-amino-4-deoxychorismate → 4-Aminobenzoate + H+ + Pyruvate in the cytosol. 4-aminobenzoate synthase (EC 4.1.3.38), encoded by ERR2221195.contigs.RAST.CDS.2568.
- 2-Amino-4-hydroxy-6-hydroxymethyl-7,8-dihydropteridine + 4-Aminobenzoate → Dihydropteroate + H2O in the cytosol. dihydropteroate synthase (EC 2.5.1.15), encoded by ERR2221195.contigs.RAST.CDS.179.
- ATP + Dihydropteroate + L-glutamate → ADP + 7,8-Dihydrofolate + H+ + phosphate in the cytosol. dihydrofolate synthase (EC 6.3.2.12), encoded by ERR2221195.contigs.RAST.CDS.1145 and ERR2221195.contigs.RAST.CDS.1145.
- 7,8-Dihydrofolate + NADP+ ⇌ Folate + NADPH in the cytosol. dihydrofolate reductase (EC 1.5.1.3), encoded by ERR2221195.contigs.RAST.CDS.2100.
- 7,8-Dihydrofolate + H+ + NADPH ⇌ NADP+ + 5,6,7,8-Tetrahydrofolate in the cytosol. Dihydrofolate Reductase (EC 1.5.1.3), encoded by ERR2221195.contigs.RAST.CDS.2100.
- ATP + L-glutamate + 5,6,7,8-Tetrahydrofolate → ADP + H+ + phosphate + Tetrahydrofolyl-[Glu](2) in the cytosol. TetrahydrofolateL-glutamate gamma-ligase (ADP-forming) (EC 6.3.2.17), encoded by ERR2221195.contigs.RAST.CDS.1145 and ERR2221195.contigs.RAST.CDS.1145.
- ATP + Formate + 5,6,7,8-Tetrahydrofolate → 10-Formyltetrahydrofolate + ADP + phosphate in the cytosol. Formate-Tetrahydrofolate Ligase (EC 6.3.2.17), encoded by ERR2221195.contigs.RAST.CDS.1076.
- 10-Formyltetrahydrofolate + ATP + 4 L-glutamate → 10-formyltetrahydrofolate-[Glu](5) + ADP + 3 H2O + H+ + phosphate in the cytosol. Folylpolyglutamate Synthetase (10Fthf) (EC 6.3.2.17), encoded by ERR2221195.contigs.RAST.CDS.1145 and ERR2221195.contigs.RAST.CDS.1145.
- 10-Formyltetrahydrofolate + H2O → Formate + H+ + 5,6,7,8-Tetrahydrofolate in the cytosol. formyltetrahydrofolate deformylase (EC 3.5.1.10), encoded by ERR2221195.contigs.RAST.CDS.710.
- H2O + 5,10-Methenyltetrahydrofolate ⇌ 10-Formyltetrahydrofolate + H+ in the cytosol. Methenyltetrahydrofolate Cyclohydrolase (EC 3.5.4.9), encoded by ERR2221195.contigs.RAST.CDS.1076 or (ERR2221195.contigs.RAST.CDS.1443 and ERR2221195.contigs.RAST.CDS.1443).
- 2-Amino-4-hydroxy-6-hydroxymethyl-7,8-dihydropteridine diphosphate + 4-Aminobenzoate → Dihydropteroate + Diphosphate in the cytosol. dihydropteroate synthase (EC 2.5.1.15), encoded by ERR2221195.contigs.RAST.CDS.179.
- 7,8-dihydroneopterin 3-triphosphate(4-) + 3 H2O → Dihydroneopterin + 2 H+ + 3 phosphate in the cytosol. alkaline phosphatase (Dihydroneopterin) (EC 3.1.3.1), encoded by ERR2221195.contigs.RAST.CDS.636 or ERR2221195.contigs.RAST.CDS.2544.
- Dihydroneopterin → 2-Amino-4-hydroxy-6-hydroxymethyl-7,8-dihydropteridine + glycolaldehyde in the cytosol. dihydroneopterin aldolase (EC 4.1.2.25), encoded by ERR2221195.contigs.RAST.CDS.178.
- 2-Amino-4-hydroxy-6-hydroxymethyl-7,8-dihydropteridine + ATP → 2-Amino-4-hydroxy-6-hydroxymethyl-7,8-dihydropteridine diphosphate + AMP + H+ in the cytosol. 2-amino-4-hydroxy-6-hydroxymethyldihydropteridine diphosphokinase (EC 2.7.6.3), encoded by ERR2221195.contigs.RAST.CDS.177.
- 5-formyltetrahydrofolate(2-) + ATP → ADP + 5,10-Methenyltetrahydrofolate + phosphate in the cytosol. 5-Formethyltetrahydrofolate Cyclo-Ligase (EC 6.3.3.2), encoded by ERR2221195.contigs.RAST.CDS.858.
- 5,10-Methylenetetrahydrofolate + NADP+ ⇌ 5,10-Methenyltetrahydrofolate + NADPH in the cytosol. Methylenetetrahydrofolate Dehydrogenase (NADP) (EC 1.5.1.5), encoded by ERR2221195.contigs.RAST.CDS.1443 and ERR2221195.contigs.RAST.CDS.1443.
- 5-Methyltetrahydrofolate + NADP+ ⇌ 2 H+ + 5,10-Methylenetetrahydrofolate + NADPH in the cytosol. methylenetetrahydrofolate reductase NADPH2 (EC 1.5.1.20), encoded by ERR2221195.contigs.RAST.CDS.1637.
- GTP + H2O → Formamidopyrimidine nucleoside triphosphate in the cytosol. GTP 7, 8-8, 9-Dihydrolase (EC 3.5.4.16), encoded by ERR2221195.contigs.RAST.CDS.2414.
- Formamidopyrimidine nucleoside triphosphate + H2O → 2,5-Diaminopyrimidine nucleoside triphosphate + Formate + H+ in the cytosol. Formamidopyrimidine Nucleoside Triphosphate 7, 8-8, 9-Dihydrolase (EC 3.5.4.16), encoded by ERR2221195.contigs.RAST.CDS.2414.
- 2,5-Diaminopyrimidine nucleoside triphosphate → 2,5-Diamino-6-(5-triphosphoryl-3,4-trihydroxy-2-oxopentyl)- amino-4-oxopyrimidine in the cytosol. GTP 7, 8-8, 9-Dihydrolase (EC 3.5.4.16), encoded by ERR2221195.contigs.RAST.CDS.2414.
- 7,8-dihydroneopterin 3-triphosphate(4-) + H2O → 2,5-Diamino-6-(5-triphosphoryl-3,4-trihydroxy-2-oxopentyl)- amino-4-oxopyrimidine in the cytosol. 2-Amino-4-Hydroxy-6- (Erythro-1, 2, 3-Trihydroxypropyl) Dihydropteridine Triphosphate 7, 8-8, 9-Dihydrolase (EC 3.5.4.16), encoded by ERR2221195.contigs.RAST.CDS.2414.

Subsystem: Folate metabolism